Creatine biosynthesis in Diceros bicornis minor

Class: Amine and polyamine biosynthesis. Proteins placed by automatic annotation (unreviewed entries).

Sub-pathway: creatine from L-arginine and glycine
Step 1 of 2: glycine amidinotransferase (EC 2.1.4.1). Genes: HPG69_001909 (A0A7J7FBM2)
  L-arginine + glycine = guanidinoacetate + L-ornithine [RHEA:13201]
  4-aminobutanoate + L-arginine = 4-guanidinobutanoate + L-ornithine [RHEA:75939]
  beta-alanine + L-arginine = 3-guanidinopropanoate + L-ornithine [RHEA:75943]
  taurine + L-arginine = taurocyamine + L-ornithine [RHEA:75947]
Step 2 of 2: guanidinoacetate N-methyltransferase (EC 2.1.1.2). Genes: HPG69_010274 (A0A7J7FDI4)
  guanidinoacetate + S-adenosyl-L-methionine = creatine + S-adenosyl-L-homocysteine + H(+) [RHEA:10656]
